Organism: Glycine max
Source: MapMan bin assignment (MapMan store resource 533)

Genes assigned to this bin (2):
- LOC100781866 (probable ribose-5-phosphate isomerase 3, chloroplastic)
- LOC100792666 (probable ribose-5-phosphate isomerase)

MapMan bin: Photosynthesis > calvin cycle > ribose 5-phosphate isomerase
Identifier: 1.2.9
Parent bin: Photosynthesis > calvin cycle
